UDP-N-acetyl-alpha-D-glucosamine biosynthesis in Micrurus fulvius

Class: Nucleotide-sugar biosynthesis. Proteins placed by automatic annotation (unreviewed entries).

Sub-pathway: N-acetyl-alpha-D-glucosamine 1-phosphate from alpha-D-glucosamine 6-phosphate (route I)
Step 1 of 2: glucosamine-phosphate N-acetyltransferase (EC 2.3.1.4). Genes: U3FZH6
  D-glucosamine 6-phosphate + acetyl-CoA = N-acetyl-D-glucosamine 6-phosphate + CoA + H(+) [RHEA:10292]
Step 2 of 2: phosphoacetylglucosamine mutase (EC 5.4.2.3). Genes: U3F758
  N-acetyl-alpha-D-glucosamine 1-phosphate = N-acetyl-D-glucosamine 6-phosphate [RHEA:23804]

Sub-pathway: alpha-D-glucosamine 6-phosphate from D-fructose 6-phosphate
Step 1 of 1: glutamine--fructose-6-phosphate transaminase (isomerizing) (EC 2.6.1.16). Genes: U3FWY0
  D-fructose 6-phosphate + L-glutamine = D-glucosamine 6-phosphate + L-glutamate [RHEA:13237]
